One subsystem of EMBL GEMs Mycoplasma flocculare ATCC 27399 Ms42, a genome-scale metabolic model of Mycoplasma flocculare ATCC 27399 Ms42: 8 reactions and 3 genes.
The model file names no subsystems; reactions are grouped by the subsystem or pathway that their identifiers have in BiGG, VMH, KEGG or MetaCyc, so a group may be only a fragment of its pathway.

reaction | equation | compartment | EC | gene rule | PMID
Adenosylhomocysteinase | S-Adenosyl-L-homocysteine + H2O <=> Adenosine + L-Homocysteine | cytosol | 3.3.1.1 | - | -
METS | 5-Methyltetrahydrofolate + L-Homocysteine => L-Methionine + 5,6,7,8-Tetrahydrofolate | cytosol | 2.1.1.13 | - | -
Methionine adenosyltransferase | ATP + H2O + L-Methionine => S-Adenosyl-L-methionine + Phosphate + Diphosphate | cytosol | 2.5.1.6 | WP_002557672.1 | -
Methionine oxidation (spontaneous) | Hydrogen peroxide + L-Methionine => H2O + L-Methionine Sulfoxide | cytosol | - | none (spontaneous) | -
L-methionine-S-oxide reductase | L-Methionine Sulfoxide + Reduced thioredoxin => H2O + L-Methionine + Oxidized thioredoxin | cytosol | 1.8.4.14 | WP_002557620.1 | -
Methionine oxidation 2 (spontaneous) | Hydrogen peroxide + L-Methionine => H2O + L-methionine-R-sulfoxide | cytosol | - | none (spontaneous) | -
L-methionine-R-sulfoxide reductase | L-methionine-R-sulfoxide + Reduced thioredoxin => H2O + L-Methionine + Oxidized thioredoxin | cytosol | 1.8.4.14 | WP_002557620.1 | -
S-adenosylhomocysteine nucleosidase | S-Adenosyl-L-homocysteine + H2O => Adenine + S-Ribosyl-L-homocysteine | cytosol | 3.2.2.9 | WP_002558018.1 | -

Genes: WP_002558018.1, WP_002557672.1, WP_002557620.1

Subsystem: Methionine Metabolism